Organism: Schizophyllum amplum. Proteins placed by automatic annotation (unreviewed entries).

Sub-pathway: 5-amino-1-(5-phospho-D-ribosyl)imidazole from N(2)-formyl-N(1)-(5-phospho-D-ribosyl)glycinamide
Step 1 of 2: phosphoribosylformylglycinamidine synthase (EC 6.3.5.3). Genes: BD626DRAFT_423214 (A0A550D032)
  N(2)-formyl-N(1)-(5-phospho-beta-D-ribosyl)glycinamide + L-glutamine + ATP + H2O = 2-formamido-N(1)-(5-O-phospho-beta-D-ribosyl)acetamidine + L-glutamate + ADP + phosphate + H(+) [RHEA:17129]
Step 2 of 2: phosphoribosylformylglycinamidine cyclo-ligase (EC 6.3.3.1); phosphoribosylamine--glycine ligase (EC 6.3.4.13). Genes: BD626DRAFT_566566 (A0A550CME0)
  2-formamido-N(1)-(5-O-phospho-beta-D-ribosyl)acetamidine + ATP = 5-amino-1-(5-phospho-beta-D-ribosyl)imidazole + ADP + phosphate + H(+) [RHEA:23032]
  5-phospho-beta-D-ribosylamine + glycine + ATP = N(1)-(5-phospho-beta-D-ribosyl)glycinamide + ADP + phosphate + H(+) [RHEA:17453]

Sub-pathway: 5-amino-1-(5-phospho-D-ribosyl)imidazole-4-carboxylate from 5-amino-1-(5-phospho-D-ribosyl)imidazole (carboxylase route)
Step 1 of 1: phosphoribosylaminoimidazole carboxylase (EC 4.1.1.21). Genes: BD626DRAFT_550806 (A0A550C076)
  5-amino-1-(5-phospho-D-ribosyl)imidazole-4-carboxylate + H(+) = 5-amino-1-(5-phospho-beta-D-ribosyl)imidazole + CO2 [RHEA:10792]

Sub-pathway: 5-amino-1-(5-phospho-D-ribosyl)imidazole-4-carboxamide from 5-amino-1-(5-phospho-D-ribosyl)imidazole-4-carboxylate
Step 2 of 2: adenylosuccinate lyase (EC 4.3.2.2). Genes: BD626DRAFT_457407 (A0A550CEH3)
  (2S)-2-[5-amino-1-(5-phospho-beta-D-ribosyl)imidazole-4-carboxamido]succinate = 5-amino-1-(5-phospho-beta-D-ribosyl)imidazole-4-carboxamide + fumarate [RHEA:23920]
  N(6)-(1,2-dicarboxyethyl)-AMP = fumarate + AMP [RHEA:16853]

Sub-pathway: N(1)-(5-phospho-D-ribosyl)glycinamide from 5-phospho-alpha-D-ribose 1-diphosphate
Step 1 of 2: amidophosphoribosyltransferase (EC 2.4.2.14). Genes: BD626DRAFT_557921 (A0A550CCP2)
  5-phospho-beta-D-ribosylamine + L-glutamate + diphosphate = 5-phospho-alpha-D-ribose 1-diphosphate + L-glutamine + H2O [RHEA:14905]

Not placed at a step:
Other members. Genes: BD626DRAFT_398932 (A0A550CKY0), BD626DRAFT_567338 (A0A550CL00)

Pathway: IMP biosynthesis via de novo pathway (purine metabolism) in Schizophyllum amplum.
